Methane metabolism in Mycobacterium sherrisii
Subsystem of 243061.5 (emmamglass/ProbioticsAndWomensHealth), a genome-scale metabolic model of Mycobacterium sherrisii. It holds 16 reactions and 45 genes.
The model file names no subsystems; reactions are grouped by the subsystem or pathway that their identifiers have in BiGG, VMH, KEGG or MetaCyc, so a group may be only a fragment of its pathway.
Identifiers like mcht:MCHIJ_47240 are KEGG genes, often of other species, which seem to stand in for this genome's matching genes.

1. Fructose-Bisphosphate Aldolase, Putative (rxn31335_c), EC 4.1.2.13
   Glycerone-phosphate + Glyceraldehyde3-phosphate <-> D-fructose-1,6-bisphosphate  (cytosol)
   Genes: mcht:MCHIJ_47240 or mfj:MFLOJ_29090 or mfj:MFLOJ_34040

2. Fructose-1,6-Bisphosphatase, Putative / D-Fructose-1,6-Bisphosphate 1-Phosphohydrolase, Putative / Fbpase, Putative (rxn31218_c), EC 3.1.3.11
   D-fructose-1,6-bisphosphate + H2O <-> Phosphate + D-fructose-6-phosphate  (cytosol)
   Genes: mfj:MFLOJ_47410 or mll:B1R94_18795

3. Phosphofructokinase (rxn34257_c), EC 2.7.1.11
   ATP + D-fructose-6-phosphate <-> ADP + H+ + D-fructose-1,6-bisphosphate  (cytosol)
   Genes: mfj:MFLOJ_17410

4. GTP:2-phospho-L-lactate guanylyltransferase (rxn16234_c), EC 2.7.7.68
   (2S)-2-(phosphonatooxy)propanoate + GTP <-> lactyl-(2)-diphospho-(5')-guanosine + PPi  (cytosol)
   Genes: mfj:MFLOJ_17150

5. (2S)-Lactyl-2-Diphospho-5'-Guanosine:7,8-Didemethyl-8-Hydroxy-5-Deazariboflavin Lactylphosphotransferase (rxn16235_c), EC 2.7.8.28
   7,8-didemethyl-8-hydroxy-5-deazariboflavin + lactyl-(2)-diphospho-(5')-guanosine -> 10-[(2S,3S,4R)-5-{[(1S)-1-carboxylatoethyl phosphonato]oxy}-2,3,4-trihydroxypentyl]-8-hydroxy- 2,4-dioxo-2H,3H,4H,10H-pyrimido[4,5-b]quinolin-3-ide + H+ + GMP  (cytosol)
   Genes: mfj:MFLOJ_22070

6. L-glutamate:coenzyme F420-0 ligase (GDP-forming) (rxn16236_c), EC 6.3.2.31
   10-[(2S,3S,4R)-5-{[(1S)-1-carboxylatoethyl phosphonato]oxy}-2,3,4-trihydroxypentyl]-8-hydroxy- 2,4-dioxo-2H,3H,4H,10H-pyrimido[4,5-b]quinolin-3-ide + L-Glutamate + GTP -> Coenzyme F420-1 + Phosphate + GDP + H+  (cytosol)
   Genes: mfj:MFLOJ_22080 or rrd:RradSPS_0882

7. L-glutamate:coenzyme F420-1 ligase (GDP-forming) (rxn16237_c), EC 6.3.2.34
   Coenzyme F420-1 + L-Glutamate + GTP -> Phosphate + GDP + H+ + Coenzyme F420  (cytosol)
   Genes: mfj:MFLOJ_22080 or rrd:RradSPS_0882

8. 5,10-Methylenetetrahydromethanopterin:coenzyme-F420 oxidoreductase (rxn03085_c), EC 1.5.98.2, 1.5.99.11
   Reduced coenzyme F420 + 5,10-Methylenetetrahydromethanopterin <-> Coenzyme F420 + 5-Methyl-H4MPT + H+  (cytosol)
   Genes: tcu:Tcur_2584 or haq:DU484_04770 or fal:FRAAL3106 or mba:Mbar_A0254 or nev:NTE_01814 or mchi:AN480_04710 or tcu:Tcur_0507 or mtp:Mthe_0205 or naj:B1756_04330 or fal:FRAAL4875 or mft:XA26_56620 or haq:DU484_03660 or gac:GACE_0389 or barc:AOA65_0782 or msa:Mycsm_06803 or mthn:4412656_03260 or halb:EKH57_01810 or mfj:MFLOJ_08070 or mfj:MFLOJ_23560

9. Hydrogen:Coenzyme F420 Oxidoreductase (rxn06299_c), EC 1.12.98.1
   H+ + Coenzyme F420 + H2 <-> Reduced coenzyme F420  (cytosol)
   Genes: mpi:Mpet_1994 or mka:MK1624

10. S-(Hydroxymethyl)Glutathione Synthase (rxn32015_c), EC 4.4.1.22
   GSH + Formaldehyde <-> S-(Hydroxymethyl)glutathione  (cytosol)
   Genes: mamo:A6B35_25035

11. RXN-2962 (rxn38970_c), EC 1.-.-.-, 1.1.1.284
   S-(Hydroxymethyl)glutathione + NAD <-> S-Formylglutathione + NADH + H+  (cytosol)
   Genes: msm:MSMEG_6616 or scu:SCE1572_03395 or toy:FO059_07865 or rpy:Y013_06250 or gpo:GPOL_c28920 or mit:OCO_05980

12. Methylamine:L-glutamate N-methyltransferase (rxn01160_c), EC 2.1.1.21
   Methanamine + L-Glutamate <-> N-Methyl-L-glutamate + NH3  (cytosol)
   Genes: mye:AB431_27420 or gpo:GPOL_c00470 or mgo:AFA91_03525

13. Coenzyme B:coenzyme M:methanophenazine oxidoreductase (rxn03126_c), EC 1.8.98.1
   CoM-S-S-CoB + Dihydromethanophenazine <-> HTP + Methanophenazine + CoM  (cytosol)
   Genes: arac:E0W69_001825

14. 5,10-methylenetetrahydromethanopterin:glycine hydroxymethyltransferase (rxn15964_c), EC 2.1.2.-, 2.1.2.1
   H4MPT + L-Serine <-> H2O + Glycine + 5,10-Methylenetetrahydromethanopterin  (cytosol)
   Genes: mchi:AN480_06685

15. 4-hydroxyphenylpyruvate:5-amino-6-(D-ribitylamino)uracil 4-hydroxybenzyltransferase (rxn16233_c), EC 2.5.1.77
   H2O + 2 S-Adenosyl-L-methionine + p-hydroxyphenylpyruvate + 4--1-D-Ribitylamino-5-aminouracil -> NH3 + 2 L-Methionine + 3 H+ + Oxalate + 2 5'-Deoxyadenosine + 7,8-didemethyl-8-hydroxy-5-deazariboflavin  (cytosol)
   Genes: mfj:MFLOJ_48330

16. Formate dehydrogenase (NADP+) (rxn33750_c), EC 1.17.1.10, 1.2.1.43
   NADP + Formate -> NADPH + CO2  (cytosol)
   Genes: gem:GM21_0673

Genes: tcu:Tcur_2584, haq:DU484_04770, fal:FRAAL3106, mba:Mbar_A0254, nev:NTE_01814, mchi:AN480_04710, tcu:Tcur_0507, mtp:Mthe_0205, naj:B1756_04330, fal:FRAAL4875, mft:XA26_56620, haq:DU484_03660, gac:GACE_0389, barc:AOA65_0782, msa:Mycsm_06803, mthn:4412656_03260, halb:EKH57_01810, mfj:MFLOJ_08070, mfj:MFLOJ_23560, msm:MSMEG_6616, scu:SCE1572_03395, toy:FO059_07865, rpy:Y013_06250, gpo:GPOL_c28920, mit:OCO_05980, mfj:MFLOJ_47410, mll:B1R94_18795, mcht:MCHIJ_47240, mfj:MFLOJ_29090, mfj:MFLOJ_34040, mfj:MFLOJ_17150, mfj:MFLOJ_22080, rrd:RradSPS_0882, mpi:Mpet_1994, mka:MK1624, mfj:MFLOJ_17410, mamo:A6B35_25035, mye:AB431_27420, gpo:GPOL_c00470, mgo:AFA91_03525, arac:E0W69_001825, mchi:AN480_06685, mfj:MFLOJ_22070, mfj:MFLOJ_48330, gem:GM21_0673